Organism: Physcomitrium patens
Source: MapMan bin assignment (PLAZA 5.0)

Glutathione S-conjugate transporter (3):
- LOC112281393 (ABC transporter C family member 2)
- LOC112289579 (ABC transporter C family member 2)
- LOC112292370 (ABC transporter C family member 2)

MapMan bin: External stimuli response > toxic compounds > arsenic > vacuolar sequestration
Identifier: 26.7.2.4
Parent bin: External stimuli response > toxic compounds > arsenic
Child terms with annotated genes: External stimuli response > toxic compounds > arsenic > vacuolar sequestration > glutathione S-conjugate transporter (3)
